Organism: Panacagrimonas perspica. Proteins placed by automatic annotation (unreviewed entries).

Other members. Genes: efp (DFR24_1752, A0A4S3KAD2)

Pathway: polypeptide chain elongation (protein biosynthesis) in Panacagrimonas perspica.
